Organism: Oreochromis aureus. Proteins placed by automatic annotation (unreviewed entries).

Sub-pathway: 5-amino-1-(5-phospho-D-ribosyl)imidazole from N(2)-formyl-N(1)-(5-phospho-D-ribosyl)glycinamide
Step 2 of 2: phosphoribosylformylglycinamidine cyclo-ligase (EC 6.3.3.1); phosphoribosylamine--glycine ligase (EC 6.3.4.13); phosphoribosylglycinamide formyltransferase 1 (EC 2.1.2.2). Genes: GART (A0A668RLS6)
  2-formamido-N(1)-(5-O-phospho-beta-D-ribosyl)acetamidine + ATP = 5-amino-1-(5-phospho-beta-D-ribosyl)imidazole + ADP + phosphate + H(+) [RHEA:23032]
  5-phospho-beta-D-ribosylamine + glycine + ATP = N(1)-(5-phospho-beta-D-ribosyl)glycinamide + ADP + phosphate + H(+) [RHEA:17453]
  N(1)-(5-phospho-beta-D-ribosyl)glycinamide + (6R)-10-formyltetrahydrofolate = N(2)-formyl-N(1)-(5-phospho-beta-D-ribosyl)glycinamide + (6S)-5,6,7,8-tetrahydrofolate + H(+) [RHEA:15053]

Sub-pathway: 5-amino-1-(5-phospho-D-ribosyl)imidazole-4-carboxamide from 5-amino-1-(5-phospho-D-ribosyl)imidazole-4-carboxylate
Step 2 of 2: adenylosuccinate lyase (EC 4.3.2.2). Genes: ADSL (A0A668SPL0)
  N(6)-(1,2-dicarboxyethyl)-AMP = fumarate + AMP [RHEA:16853]
  (2S)-2-[5-amino-1-(5-phospho-beta-D-ribosyl)imidazole-4-carboxamido]succinate = 5-amino-1-(5-phospho-beta-D-ribosyl)imidazole-4-carboxamide + fumarate [RHEA:23920]
Step 2 of 2: adenylosuccinate lyase (EC 4.3.2.2). Genes: ADSL (A0A668SPC4)
  (2S)-2-[5-amino-1-(5-phospho-beta-D-ribosyl)imidazole-4-carboxamido]succinate = 5-amino-1-(5-phospho-beta-D-ribosyl)imidazole-4-carboxamide + fumarate [RHEA:23920]
  N(6)-(1,2-dicarboxyethyl)-AMP = fumarate + AMP [RHEA:16853]

Sub-pathway: IMP from 5-formamido-1-(5-phospho-D-ribosyl)imidazole-4-carboxamide
Step 1 of 1: IMP cyclohydrolase (EC 3.5.4.10); phosphoribosylaminoimidazolecarboxamide formyltransferase (EC 2.1.2.3). Genes: ATIC (A0A668SLP5)
  IMP + H2O = 5-formamido-1-(5-phospho-D-ribosyl)imidazole-4-carboxamide [RHEA:18445]
  (6R)-10-formyltetrahydrofolate + 5-amino-1-(5-phospho-beta-D-ribosyl)imidazole-4-carboxamide = 5-formamido-1-(5-phospho-D-ribosyl)imidazole-4-carboxamide + (6S)-5,6,7,8-tetrahydrofolate [RHEA:22192]
  10-formyldihydrofolate + 5-amino-1-(5-phospho-beta-D-ribosyl)imidazole-4-carboxamide = 5-formamido-1-(5-phospho-D-ribosyl)imidazole-4-carboxamide + 7,8-dihydrofolate [RHEA:59144]

Sub-pathway: N(1)-(5-phospho-D-ribosyl)glycinamide from 5-phospho-alpha-D-ribose 1-diphosphate
Step 1 of 2: amidophosphoribosyltransferase (EC 2.4.2.14). Genes: PPAT (A0A668V6U4)
  5-phospho-beta-D-ribosylamine + L-glutamate + diphosphate = 5-phospho-alpha-D-ribose 1-diphosphate + L-glutamine + H2O [RHEA:14905]

Not placed at a step:
Other members. Genes: ADSL (A0A668SQS4), ENSOABG00000014065.2 (A0A668TT12), PFAS (A0A668V2F0), paics (A0A668V8A4), LOC116334329 (A0A668VB09), LOC120434429 (A0A668VDG7)

Pathway: IMP biosynthesis via de novo pathway (purine metabolism) in Oreochromis aureus.
